A KEGG organism pathway
Organism: Vreelandella aquamarina Althf1 (Prokaryotes > Bacteria > other Gammaproteobacteria > Vreelandella)
Projected from a reference pathway through KEGG orthologs, so not all of it need apply to this organism.

Reaction sequence 1 (genes listed for only part of it):
1) Palmitoyl-CoA => trans-Hexadec-2-enoyl-CoA. Palmitoyl-CoA + FAD <=> trans-Hexadec-2-enoyl-CoA + FADH2 (R01279, EC 1.3.8.7, 1.3.8.8, 1.3.99.-). Catalysed by acyl-CoA dehydrogenase: HAALTHF_34120n, HAALTHF_36660n; long-chain-acyl-CoA dehydrogenase: hcaD (HAALTHF_44190n); acyl-CoA dehydrogenase: HAALTHF_40220n.
2) trans-Hexadec-2-enoyl-CoA <=> (S)-3-Hydroxyhexadecanoyl-CoA. (S)-3-Hydroxyhexadecanoyl-CoA <=> trans-Hexadec-2-enoyl-CoA + H2O (R04738, EC 4.2.1.17). Catalysed by enoyl-CoA hydratase: HAALTHF_13360n; 3-hydroxyacyl-CoA dehydrogenase / enoyl-CoA hydratase / 3-hydroxybutyryl-CoA epimerase: HAALTHF_43990n; enoyl-CoA hydratase: HAALTHF_36820n.
3) (S)-3-Hydroxyhexadecanoyl-CoA <=> 3-Oxopalmitoyl-CoA. (S)-3-Hydroxyhexadecanoyl-CoA + NAD+ <=> 3-Oxopalmitoyl-CoA + NADH + H+ (R04737, EC 1.1.1.35). Catalysed by 3-hydroxyacyl-CoA dehydrogenase / enoyl-CoA hydratase / 3-hydroxybutyryl-CoA epimerase: HAALTHF_43990n.
4) 3-Oxopalmitoyl-CoA <=> Tetradecanoyl-CoA + Acetyl-CoA. Tetradecanoyl-CoA + Acetyl-CoA <=> CoA + 3-Oxopalmitoyl-CoA (R03991, EC 2.3.1.16). Catalysed by acetyl-CoA acyltransferase: HAALTHF_43960n, HAALTHF_13520n.
5) Tetradecanoyl-CoA => trans-Tetradec-2-enoyl-CoA. Tetradecanoyl-CoA + FAD <=> trans-Tetradec-2-enoyl-CoA + FADH2 (R03990, EC 1.3.8.7, 1.3.8.8, 1.3.99.-). Catalysed by acyl-CoA dehydrogenase: HAALTHF_34120n, HAALTHF_36660n; long-chain-acyl-CoA dehydrogenase: hcaD; acyl-CoA dehydrogenase: HAALTHF_40220n.
6) trans-Tetradec-2-enoyl-CoA <=> (S)-3-Hydroxytetradecanoyl-CoA. (S)-3-Hydroxytetradecanoyl-CoA <=> trans-Tetradec-2-enoyl-CoA + H2O (R04740, EC 4.2.1.17). Catalysed by enoyl-CoA hydratase: HAALTHF_13360n; 3-hydroxyacyl-CoA dehydrogenase / enoyl-CoA hydratase / 3-hydroxybutyryl-CoA epimerase: HAALTHF_43990n; enoyl-CoA hydratase: HAALTHF_36820n.
7) (S)-3-Hydroxytetradecanoyl-CoA <=> 3-Oxotetradecanoyl-CoA. (S)-3-Hydroxytetradecanoyl-CoA + NAD+ <=> 3-Oxotetradecanoyl-CoA + NADH (R04739, EC 1.1.1.35). Catalysed by 3-hydroxyacyl-CoA dehydrogenase / enoyl-CoA hydratase / 3-hydroxybutyryl-CoA epimerase: HAALTHF_43990n.
8) 3-Oxotetradecanoyl-CoA <=> Lauroyl-CoA + Acetyl-CoA. Lauroyl-CoA + Acetyl-CoA <=> CoA + 3-Oxotetradecanoyl-CoA (R03858, EC 2.3.1.16). Catalysed by acetyl-CoA acyltransferase: HAALTHF_43960n, HAALTHF_13520n.
9) Lauroyl-CoA => 2-trans-Dodecenoyl-CoA. Lauroyl-CoA + FAD <=> 2-trans-Dodecenoyl-CoA + FADH2 (R03857, EC 1.3.8.7, 1.3.8.8, 1.3.99.-). Catalysed by acyl-CoA dehydrogenase: HAALTHF_34120n, HAALTHF_36660n; long-chain-acyl-CoA dehydrogenase: hcaD; acyl-CoA dehydrogenase: HAALTHF_40220n.
10) 2-trans-Dodecenoyl-CoA <=> (S)-3-Hydroxydodecanoyl-CoA. (S)-3-Hydroxydodecanoyl-CoA <=> 2-trans-Dodecenoyl-CoA + H2O (R04170, EC 4.2.1.17). Catalysed by enoyl-CoA hydratase: HAALTHF_13360n; 3-hydroxyacyl-CoA dehydrogenase / enoyl-CoA hydratase / 3-hydroxybutyryl-CoA epimerase: HAALTHF_43990n; enoyl-CoA hydratase: HAALTHF_36820n.
11) (S)-3-Hydroxydodecanoyl-CoA <=> 3-Oxododecanoyl-CoA. (S)-3-Hydroxydodecanoyl-CoA + NAD+ <=> 3-Oxododecanoyl-CoA + NADH + H+ (R04741, EC 1.1.1.35). Catalysed by 3-hydroxyacyl-CoA dehydrogenase / enoyl-CoA hydratase / 3-hydroxybutyryl-CoA epimerase: HAALTHF_43990n.
12) 3-Oxododecanoyl-CoA <=> Decanoyl-CoA + Acetyl-CoA. Decanoyl-CoA + Acetyl-CoA <=> CoA + 3-Oxododecanoyl-CoA (R04742, EC 2.3.1.16). Catalysed by acetyl-CoA acyltransferase: HAALTHF_43960n, HAALTHF_13520n.
13) Decanoyl-CoA => trans-Dec-2-enoyl-CoA. Decanoyl-CoA + FAD <=> trans-Dec-2-enoyl-CoA + FADH2 (R04754, EC 1.3.8.7, 1.3.8.8, 1.3.99.-). Catalysed by acyl-CoA dehydrogenase: HAALTHF_34120n, HAALTHF_36660n; long-chain-acyl-CoA dehydrogenase: hcaD; acyl-CoA dehydrogenase: HAALTHF_40220n.
14) trans-Dec-2-enoyl-CoA <=> (S)-Hydroxydecanoyl-CoA. (S)-Hydroxydecanoyl-CoA <=> trans-Dec-2-enoyl-CoA + H2O (R04744, EC 4.2.1.17). Catalysed by enoyl-CoA hydratase: HAALTHF_13360n; 3-hydroxyacyl-CoA dehydrogenase / enoyl-CoA hydratase / 3-hydroxybutyryl-CoA epimerase: HAALTHF_43990n; enoyl-CoA hydratase: HAALTHF_36820n.
15) (S)-Hydroxydecanoyl-CoA <=> 3-Oxodecanoyl-CoA. Reaction R04743. No gene is listed for this step.
16) 3-Oxodecanoyl-CoA <=> Octanoyl-CoA + Acetyl-CoA. Octanoyl-CoA + Acetyl-CoA <=> CoA + 3-Oxodecanoyl-CoA (R03778, EC 2.3.1.16). Catalysed by acetyl-CoA acyltransferase: HAALTHF_43960n, HAALTHF_13520n.
17) Octanoyl-CoA => trans-Oct-2-enoyl-CoA. Octanoyl-CoA + FAD <=> trans-Oct-2-enoyl-CoA + FADH2 (R03777, EC 1.3.8.7, 1.3.8.8, 1.3.99.-). Catalysed by acyl-CoA dehydrogenase: HAALTHF_34120n, HAALTHF_36660n; long-chain-acyl-CoA dehydrogenase: hcaD; acyl-CoA dehydrogenase: HAALTHF_40220n.
18) trans-Oct-2-enoyl-CoA <=> (S)-3-Hydroxyoctanoyl-CoA. (S)-3-Hydroxyoctanoyl-CoA <=> trans-Oct-2-enoyl-CoA + H2O (R04746, EC 4.2.1.17). Catalysed by enoyl-CoA hydratase: HAALTHF_13360n; 3-hydroxyacyl-CoA dehydrogenase / enoyl-CoA hydratase / 3-hydroxybutyryl-CoA epimerase: HAALTHF_43990n; enoyl-CoA hydratase: HAALTHF_36820n.
19) (S)-3-Hydroxyoctanoyl-CoA <=> 3-Oxooctanoyl-CoA. (S)-3-Hydroxyoctanoyl-CoA + NAD+ <=> 3-Oxooctanoyl-CoA + NADH + H+ (R04745, EC 1.1.1.35). Catalysed by 3-hydroxyacyl-CoA dehydrogenase / enoyl-CoA hydratase / 3-hydroxybutyryl-CoA epimerase: HAALTHF_43990n.
20) 3-Oxooctanoyl-CoA <=> Hexanoyl-CoA + Acetyl-CoA. Hexanoyl-CoA + Acetyl-CoA <=> CoA + 3-Oxooctanoyl-CoA (R04747, EC 2.3.1.16). Catalysed by acetyl-CoA acyltransferase: HAALTHF_43960n, HAALTHF_13520n.
21) Hexanoyl-CoA => trans-Hex-2-enoyl-CoA. Hexanoyl-CoA + FAD <=> trans-Hex-2-enoyl-CoA + FADH2 (R04751, EC 1.3.8.7, 1.3.8.8, 1.3.99.-). Catalysed by acyl-CoA dehydrogenase: HAALTHF_34120n, HAALTHF_36660n; long-chain-acyl-CoA dehydrogenase: hcaD; acyl-CoA dehydrogenase: HAALTHF_40220n.
22) trans-Hex-2-enoyl-CoA <=> (S)-Hydroxyhexanoyl-CoA. (S)-Hydroxyhexanoyl-CoA <=> trans-Hex-2-enoyl-CoA + H2O (R04749, EC 4.2.1.17). Catalysed by enoyl-CoA hydratase: HAALTHF_13360n; 3-hydroxyacyl-CoA dehydrogenase / enoyl-CoA hydratase / 3-hydroxybutyryl-CoA epimerase: HAALTHF_43990n.
23) (S)-Hydroxyhexanoyl-CoA <=> 3-Oxohexanoyl-CoA. (S)-Hydroxyhexanoyl-CoA + NAD+ <=> 3-Oxohexanoyl-CoA + NADH + H+ (R04748, EC 1.1.1.35). Catalysed by 3-hydroxyacyl-CoA dehydrogenase / enoyl-CoA hydratase / 3-hydroxybutyryl-CoA epimerase: HAALTHF_43990n.
24) 3-Oxohexanoyl-CoA <=> Butanoyl-CoA + Acetyl-CoA. Acetyl-CoA + Butanoyl-CoA <=> CoA + 3-Oxohexanoyl-CoA (R01177, EC 2.3.1.16, 2.3.1.9). Catalysed by acetyl-CoA C-acetyltransferase: thlA (HAALTHF_44490n), atoB (HAALTHF_03870n); acetyl-CoA acyltransferase: HAALTHF_43960n, HAALTHF_13520n.
25) Butanoyl-CoA => Crotonoyl-CoA. Butanoyl-CoA + FAD <=> FADH2 + Crotonoyl-CoA (R01175, EC 1.3.8.7, 1.3.99.-). Catalysed by acyl-CoA dehydrogenase: HAALTHF_34120n, HAALTHF_36660n; acyl-CoA dehydrogenase: HAALTHF_40220n.
26) Crotonoyl-CoA <=> (S)-3-Hydroxybutanoyl-CoA. (S)-3-Hydroxybutanoyl-CoA <=> Crotonoyl-CoA + H2O (R03026, EC 4.2.1.17). Catalysed by enoyl-CoA hydratase: HAALTHF_13360n; 3-hydroxyacyl-CoA dehydrogenase / enoyl-CoA hydratase / 3-hydroxybutyryl-CoA epimerase: HAALTHF_43990n; enoyl-CoA hydratase: HAALTHF_36820n.
27) (S)-3-Hydroxybutanoyl-CoA <=> Acetoacetyl-CoA. (S)-3-Hydroxybutanoyl-CoA + NAD+ <=> Acetoacetyl-CoA + NADH + H+ (R01975, EC 1.1.1.35). Catalysed by 3-hydroxyacyl-CoA dehydrogenase / enoyl-CoA hydratase / 3-hydroxybutyryl-CoA epimerase: HAALTHF_43990n.
28) Acetoacetyl-CoA <=> Acetyl-CoA. 2 Acetyl-CoA <=> CoA + Acetoacetyl-CoA (R00238, EC 2.3.1.16, 2.3.1.9). Catalysed by acetyl-CoA C-acetyltransferase: thlA, atoB; acetyl-CoA acyltransferase: HAALTHF_43960n, HAALTHF_13520n.

Further reactions:
Hexadecanoic acid <=> Palmitoyl-CoA. ATP + Hexadecanoic acid + CoA <=> AMP + Palmitoyl-CoA + Diphosphate (R01280, EC 6.2.1.3). Catalysed by long-chain-fatty-acid---CoA ligase: HAALTHF_44200n, HAALTHF_44840n, HAALTHF_51730n, HAALTHF_36670n, HAALTHF_36680n.
(S)-3-Hydroxybutanoyl-CoA <=> (R)-3-Hydroxybutanoyl-CoA (R03276, EC 5.1.2.3). Catalysed by 3-hydroxyacyl-CoA dehydrogenase / enoyl-CoA hydratase / 3-hydroxybutyryl-CoA epimerase: HAALTHF_43990n.
Acyl-carrier protein + Long-chain fatty acid <=> Long-chain acyl-[acyl-carrier protein]. ATP + Long-chain fatty acid + Acyl-carrier protein <=> AMP + Diphosphate + Long-chain acyl-[acyl-carrier protein] (R01406, EC 6.2.1.20). Catalysed by acyl-[acyl-carrier-protein]-phospholipid O-acyltransferase / long-chain-fatty-acid--[acyl-carrier-protein] ligase: aas (HAALTHF_51720n).
Glutaryl-CoA => Crotonoyl-CoA. Glutaryl-CoA + FAD <=> FADH2 + Crotonoyl-CoA + CO2 (R02487, EC 1.3.8.6). Catalysed by glutaryl-CoA dehydrogenase: HAALTHF_54330n.
Primary alcohol <=> Aldehyde. Primary alcohol + NAD+ <=> Aldehyde + NADH + H+ (R00623, EC 1.1.1.1). Catalysed by alcohol dehydrogenase: HAALTHF_10520n; S-(hydroxymethyl)glutathione dehydrogenase / alcohol dehydrogenase: HAALTHF_22800n; alcohol dehydrogenase, propanol-preferring: HAALTHF_21050n.
Aldehyde <=> Fatty acid. Aldehyde + NAD+ + H2O <=> Fatty acid + NADH + H+ (R00631, EC 1.2.1.3). Catalysed by aldehyde dehydrogenase (NAD+): HAALTHF_10860n, HAALTHF_14970n, HAALTHF_15720n, HAALTHF_22210n, HAALTHF_40170n.
Oxidized rubredoxin => Reduced rubredoxin. 2 Reduced rubredoxin + NAD+ + H+ <=> 2 Oxidized rubredoxin + NADH (R02000, EC 1.18.1.1). Catalysed by rubredoxin---NAD+ reductase: HAALTHF_10940n.

The pathway described above: Fatty acid degradation - Vreelandella aquamarina Althf1
KEGG pathway haxi00071
Class: Metabolism > Lipid metabolism

Modules complete in this genome:
beta-Oxidation, acyl-CoA synthesis (M00086)
beta-Oxidation (M00087)
